# Multi-process regulation > UPR (Unfolded Protein Response) signalling

Organism: Actinidia chinensis
Source: MapMan bin assignment (PLAZA 5.0)

Multi-process regulation > UPR (Unfolded Protein Response) signalling > IRE1-bZIP60 pathway (14):
Actinidia01496, Actinidia01674, Actinidia01877, Actinidia05639, Actinidia07637, Actinidia15511, Actinidia15551, Actinidia16552, Actinidia16875, Actinidia17063, Actinidia17336, Actinidia18475, Actinidia22889, Actinidia27286

Multi-process regulation > UPR (Unfolded Protein Response) signalling > S1P/S2P-bZIP17/28 pathway (4):
- Actinidia07413
- Actinidia13575
- Actinidia17700
- Actinidia32680

Identifier: 27.11
Parent bin: Multi-process regulation
Child terms with annotated genes: Multi-process regulation > UPR (Unfolded Protein Response) signalling > IRE1-bZIP60 pathway (14); Multi-process regulation > UPR (Unfolded Protein Response) signalling > S1P/S2P-bZIP17/28 pathway (4)
